Organism: Phytophthora kernoviae. Proteins placed by automatic annotation (unreviewed entries).

Sub-pathway: L-methionine from S-methyl-5-thio-alpha-D-ribose 1-phosphate
Step 1 of 6: S-methyl-5-thioribose-1-phosphate isomerase (EC 5.3.1.23). Genes: BBO99_00005666 (A0A3R7KTE8)
  5-(methylsulfanyl)-alpha-D-ribose 1-phosphate = 5-(methylsulfanyl)-D-ribulose 1-phosphate [RHEA:19989]
Step 3 of 6: acireductone synthase (EC 3.1.3.77); methylthioribulose 1-phosphate dehydratase (EC 4.2.1.109). Genes: BBO99_00000477 (A0A3R7H3A5)
  5-methylsulfanyl-2,3-dioxopentyl phosphate + H2O = 1,2-dihydroxy-5-(methylsulfanyl)pent-1-en-3-one + phosphate [RHEA:21700]
  5-(methylsulfanyl)-D-ribulose 1-phosphate = 5-methylsulfanyl-2,3-dioxopentyl phosphate + H2O [RHEA:15549]

Pathway: L-methionine biosynthesis via salvage pathway (amino-acid biosynthesis) in Phytophthora kernoviae.
